Organism: Utricularia gibba
Source: MapMan bin assignment (PLAZA 5.0)

Genes assigned to this bin (1):
- unitig_37.g11958

MapMan bin: Photosynthesis > photophosphorylation > cytochrome b6/f complex > assembly > CCB cytochrome b6 maturation system (system IV) > assembly factor (CCB2)
Identifier: 1.1.2.9.1.2
Parent bin: Photosynthesis > photophosphorylation > cytochrome b6/f complex > assembly > CCB cytochrome b6 maturation system (system IV)
